Organism: Oryza glaberrima
Source: PlantRegMap (part 3 of 3)
Method: promoter motif matches that lie in conserved elements or pass the FunTFBS conservation filter

Targets with a motif in a conserved element, continued:
ORGLA02G0024000, ORGLA05G0018900, ORGLA08G0216800, ORGLA05G0123400, ORGLA05G0036900, ORGLA08G0189800, EPlOGLG00000013654, ORGLA01G0296900, ORGLA01G0154900, ORGLA07G0166600, ORGLA07G0112300, ORGLA02G0256900, ORGLA01G0077800, ORGLA02G0067300, ORGLA12G0077700, ORGLA04G0116200, ORGLA02G0030500, ORGLA05G0150200, ORGLA01G0334000, ORGLA09G0072000, ORGLA04G0086500, ORGLA05G0148700, ORGLA07G0054800, ORGLA11G0030600, ORGLA07G0208200,
ORGLA01G0283500, ORGLA03G0166500, ORGLA03G0344500, ORGLA02G0219400, ORGLA05G0027900, ORGLA08G0179900, ORGLA07G0118500, ORGLA04G0114400, ORGLA07G0256600, ORGLA01G0207400, ORGLA05G0238900, ORGLA07G0203400, ORGLA05G0008600, ORGLA03G0011400, ORGLA03G0055500, ORGLA03G0030000, ORGLA05G0208900, ORGLA01G0171100, ORGLA03G0130300, ORGLA11G0028200, ORGLA06G0118800, ORGLA04G0175500, ORGLA02G0080200, ORGLA06G0184800, ORGLA03G0064400,
EPlOGLG00000024614, ORGLA02G0077500, ORGLA03G0267600, EPlOGLG00000030799, ORGLA10G0150800, Ogl12g0016G16_8, ORGLA02G0081700, EPlOGLG00000036793, ORGLA01G0259400, ORGLA12G0144600, ORGLA04G0167500, ORGLA12G0124300, ORGLA08G0105200, ORGLA08G0024100, ORGLA02G0089300, EPlOGLG00000002278, ORGLA10G0144200, EPlOGLG00000007186, ORGLA09G0014400, ORGLA12G0175400, ORGLA06G0084100, ORGLA09G0104400, ORGLA02G0019900, EPlOGLG00000022616, ORGLA01G0213300,
ORGLA02G0295100, EPlOGLG00000030857, ORGLA04G0242200, EPlOGLG00000017154, ORGLA03G0253300, ORGLA10G0107800, EPlOGLG00000019900, ORGLA01G0203700, ORGLA09G0135700, EPlOGLG00000025482, EPlOGLG00000025208, ORGLA07G0123000, ORGLA12G0116800, ORGLA11G0081000, ORGLA05G0108800, ORGLA02G0024300, ORGLA06G0221800, ORGLA12G0153600, ORGLA08G0041600, ORGLA01G0345200, EPlOGLG00000015946, ORGLA01G0323100, ORGLA08G0032400, ORGLA07G0168900, ORGLA05G0013700,
ORGLA09G0115200, ORGLA02G0326200, ORGLA12G0039200, ORGLA03G0350900, ORGLA04G0147900, ORGLA02G0181800, ORGLA05G0171100, ORGLA06G0103900, ORGLA08G0153500, ORGLA01G0347400, ORGLA03G0076500, ORGLA02G0013500, ORGLA04G0249800, ORGLA04G0128500, EPlOGLG00000012546, ORGLA04G0132400, ORGLA03G0361000, ORGLA02G0281000, ORGLA08G0218300, EPlOGLG00000019985, ORGLA02G0267500, ORGLA02G0332300, ORGLA04G0116300, ORGLA01G0183000, ORGLA07G0231900,
ORGLA06G0024700, ORGLA05G0050100, ORGLA01G0178200, ORGLA06G0096400, ORGLA06G0082900, ORGLA01G0266100, ORGLA05G0112900, ORGLA01G0278100, ORGLA01G0381700, ORGLA01G0162700, ORGLA06G0229000, ORGLA06G0034500, ORGLA02G0166800, ORGLA12G0201700, ORGLA09G0104500, EPlOGLG00000032814, ORGLA07G0039300, EPlOGLG00000037693, ORGLA07G0186400, ORGLA03G0324100, ORGLA01G0386000, ORGLA05G0135900, ORGLA02G0059000, ORGLA10G0098100, EPlOGLG00000023131,
ORGLA03G0321500, ORGLA03G0179000, ORGLA01G0218100, ORGLA04G0096300, ORGLA12G0053300, ORGLA06G0236100, ORGLA03G0346900, ORGLA01G0054400, ORGLA08G0091500, EPlOGLG00000001976, ORGLA12G0141000, ORGLA02G0005100, ORGLA03G0408900, ORGLA08G0179000, ORGLA12G0121100, ORGLA04G0216600, ORGLA09G0139600, EPlOGLG00000012277, ORGLA05G0209600, ORGLA06G0066300, ORGLA06G0083500, ORGLA09G0162100, ORGLA12G0202100, ORGLA01G0393400, ORGLA01G0281300,
ORGLA01G0406500, EPlOGLG00000023971, ORGLA06G0195100, ORGLA08G0187800, ORGLA07G0167600, ORGLA03G0183500, ORGLA07G0207600, ORGLA05G0232300, ORGLA03G0021000, EPlOGLG00000022740, EPlOGLG00000001591, ORGLA09G0117600, ORGLA04G0117600, EPlOGLG00000027059, ORGLA01G0178900, ORGLA02G0011400, ORGLA01G0168300, ORGLA03G0250500, ORGLA02G0161500, ORGLA09G0143700, ORGLA05G0129400, ORGLA12G0117400, ORGLA01G0394100, ORGLA04G0005200, ORGLA04G0170800,
ORGLA02G0018400, ORGLA07G0100200, EPlOGLG00000017742, ORGLA03G0250100, EPlOGLG00000005777, ORGLA04G0253000, ORGLA03G0297000, ORGLA02G0110300, ORGLA12G0080400, ORGLA01G0300100, ORGLA03G0117100, EPlOGLG00000001737, ORGLA01G0332500, ORGLA03G0196900, ORGLA10G0128700, ORGLA08G0236500, ORGLA12G0038600, ORGLA02G0191400, ORGLA03G0129200, ORGLA06G0044300, ORGLA05G0167900, ORGLA02G0169600, ORGLA02G0263200, ORGLA08G0011500, ORGLA06G0191600,
ORGLA03G0052600, ORGLA06G0062200, ORGLA08G0157900, ORGLA02G0139600, ORGLA07G0245800, ORGLA12G0161500, ORGLA03G0119000, ORGLA12G0049900, ORGLA03G0096700, ORGLA12G0086500, ORGLA07G0214200, EPlOGLG00000009584, EPlOGLG00000035707, ORGLA06G0010500, ORGLA02G0282000, ORGLA08G0199900, ORGLA01G0312800, ORGLA06G0068800, ORGLA03G0068800, EPlOGLG00000002636, ORGLA01G0320700, ORGLA01G0124400, EPlOGLG00000035314, EPlOGLG00000018030, EPlOGLG00000007614,
ORGLA01G0277900, ORGLA08G0018500, EPlOGLG00000022386, ORGLA06G0168300, ORGLA05G0138000, EPlOGLG00000001874, ORGLA01G0246300, ORGLA01G0253200, ORGLA09G0035800, EPlOGLG00000003160, ORGLA04G0261900, ORGLA01G0300600, ORGLA01G0254200, ORGLA09G0099300, ORGLA04G0232500, ORGLA02G0312300, EPlOGLG00000038667, ORGLA07G0185100, ORGLA04G0112600, ORGLA09G0055800, ORGLA11G0015100, ORGLA03G0088900, ORGLA08G0158700, ORGLA01G0301100, EPlOGLG00000018451,
ORGLA09G0142800, ORGLA02G0212800, EPlOGLG00000004092, ORGLA04G0134000, ORGLA01G0175200, ORGLA03G0081200, ORGLA11G0033000, ORGLA01G0003500, MCM7, ORGLA01G0166700, ORGLA10G0146700, ORGLA09G0134400, ORGLA08G0230300, ORGLA01G0060800, ORGLA06G0165800, EPlOGLG00000015753, EPlOGLG00000016142, ORGLA12G0135300, ORGLA09G0077400, ORGLA02G0238100, EPlOGLG00000031664, ORGLA12G0109400, ORGLA03G0260300, ORGLA01G0156400, ORGLA04G0174700,
ORGLA03G0094800, ORGLA11G0040200, ORGLA03G0109000, ORGLA07G0268800, ORGLA03G0158200, ORGLA07G0002600, ORGLA05G0207300, ORGLA03G0075600, ORGLA01G0363100, ORGLA01G0053100, ORGLA02G0022400, ORGLA06G0226500, ORGLA11G0008800, ORGLA03G0002100, ORGLA04G0278100, ORGLA11G0121700, ORGLA06G0049900, ORGLA01G0293300, EPlOGLG00000013950, ORGLA06G0167700, ORGLA03G0268600, ORGLA05G0184900, ORGLA12G0075400, EPlOGLG00000030743, EPlOGLG00000013610,
ORGLA12G0148300, ORGLA05G0037700, EPlOGLG00000033431, ORGLA07G0189900, EPlOGLG00000019907, ORGLA08G0184200, ORGLA03G0087400, ORGLA03G0408600, ORGLA09G0095100, ORGLA06G0141800, ORGLA07G0001300, ORGLA04G0252600, ORGLA01G0166900, ORGLA03G0312600, ORGLA02G0273500, ORGLA11G0221500, ORGLA08G0127600, ORGLA05G0093600, ORGLA07G0237700, ORGLA02G0335700, ORGLA01G0343300, ORGLA05G0177000, EPlOGLG00000019908, ORGLA04G0171800, ORGLA12G0001800,
ORGLA10G0125100, ORGLA07G0148900, ORGLA05G0045100, ORGLA05G0096600, ORGLA08G0184000, ORGLA10G0137400, ORGLA09G0096000, ORGLA12G0121000, ORGLA03G0282100, ORGLA02G0077900, ORGLA12G0028300, ORGLA04G0107200, ORGLA07G0259900, ORGLA06G0194300, ORGLA08G0179300, ORGLA01G0364200, EPlOGLG00000026349, ORGLA01G0311100, ORGLA05G0115700, ORGLA07G0160700, ORGLA07G0264100, ORGLA03G0138300, ORGLA12G0074500, ORGLA12G0115400, ORGLA12G0124400,
ORGLA04G0252500, EPlOGLG00000029981, ORGLA01G0204000, ORGLA03G0071000, ORGLA01G0254900, ORGLA05G0165800, ORGLA07G0259300, ORGLA04G0206200, ORGLA03G0346400, ORGLA06G0010700, ORGLA05G0162500, ORGLA05G0208000, EPlOGLG00000017421, ORGLA01G0023000, ORGLA03G0012100, ORGLA02G0012700, ORGLA12G0115100, ORGLA11G0116800, EPlOGLG00000035463, EPlOGLG00000025152, ORGLA04G0136200, ORGLA07G0130600, ORGLA03G0156500, ORGLA01G0222400, ORGLA08G0219000,
ORGLA07G0075000, ORGLA09G0079300, ORGLA01G0227200, ORGLA01G0356600, ORGLA05G0165000, ORGLA01G0019100, ORGLA02G0322000, ORGLA07G0066600, ORGLA03G0142200, ORGLA12G0041900, ORGLA02G0206000, ORGLA06G0216800, EPlOGLG00000024418, EPlOGLG00000039521, ORGLA05G0014800, ORGLA07G0210100, EPlOGLG00000029960, ORGLA07G0019700, ORGLA04G0239300, ORGLA03G0107600, ORGLA01G0288000, EPlOGLG00000027027, ORGLA12G0146400, ORGLA06G0170200, ORGLA03G0070300,
ORGLA11G0206500, ORGLA04G0096600, ORGLA03G0122100, ORGLA12G0036800, ORGLA02G0069400, ORGLA01G0276300, ORGLA02G0020200, ORGLA11G0209900, ORGLA04G0103600, ORGLA06G0176700, EPlOGLG00000004466, ORGLA07G0192400, ORGLA07G0196700, ORGLA03G0281900, ORGLA04G0174300, EPlOGLG00000000111, ORGLA01G0160000, ORGLA12G0161100, ORGLA06G0193100, ORGLA10G0037300, ORGLA01G0248200, ORGLA01G0226400, ORGLA08G0032000, EPlOGLG00000002351, ORGLA02G0284600,
ORGLA07G0147500, EPlOGLG00000031452, EPlOGLG00000018073, ORGLA03G0162500, ORGLA06G0135900, ORGLA04G0174800, ORGLA03G0259500, ORGLA05G0015300, EPlOGLG00000034768, EPlOGLG00000019615, ORGLA02G0276100, ORGLA02G0209000, ORGLA05G0142000, ORGLA07G0030700, ORGLA03G0320500, ORGLA03G0078500, ORGLA09G0161800, ORGLA12G0144100, ORGLA01G0313400, ORGLA12G0172400, EPlOGLG00000018238, ORGLA02G0117400, ORGLA02G0148900, ORGLA01G0211500, ORGLA12G0133800,
ORGLA07G0123800, EPlOGLG00000023438, ORGLA01G0248900, ORGLA06G0202700, ORGLA04G0136300, EPlOGLG00000001255, ORGLA05G0032300, ORGLA09G0136000, ORGLA01G0054300, ORGLA03G0338000, ORGLA05G0207900, ORGLA01G0347100, ORGLA04G0115000, EPlOGLG00000012260, ORGLA08G0031500, EPlOGLG00000017773, EPlOGLG00000029387, ORGLA02G0026000, ORGLA12G0065000, ORGLA07G0218500, EPlOGLG00000003103, ORGLA05G0036800, ORGLA01G0395900, ORGLA02G0073500, ORGLA05G0001900,
ORGLA02G0250500, ORGLA02G0315600, ORGLA06G0204900, ORGLA02G0037800, ORGLA01G0210300, ORGLA01G0350200, EPlOGLG00000014950, ORGLA03G0150400, ORGLA09G0069600, ORGLA09G0075400, ORGLA07G0243600, ORGLA01G0264100, EPlOGLG00000027781, ORGLA03G0083400, ORGLA04G0240500, ORGLA03G0066600, EPlOGLG00000010111, EPlOGLG00000040583, ORGLA08G0141300, ORGLA02G0324400, ORGLA05G0060400, EPlOGLG00000019871, EPlOGLG00000025447, EPlOGLG00000011213, ORGLA02G0161700,
ORGLA11G0146700, ORGLA07G0166700, ORGLA02G0064200, ORGLA01G0107000, ORGLA01G0392800, ORGLA11G0108600, ORGLA08G0226600, ORGLA10G0045100, EPlOGLG00000006946, ORGLA08G0030500, ORGLA11G0164700, ORGLA11G0164800, ORGLA02G0070600, ORGLA05G0131200, ORGLA07G0042700, ORGLA08G0161200, EPlOGLG00000001888, EPlOGLG00000032928, EPlOGLG00000015404, ORGLA08G0138000, ORGLA03G0103900, ORGLA03G0329500, ORGLA01G0358800, ORGLA06G0230300, ORGLA01G0127500,
ORGLA01G0075200, ORGLA03G0157200, EPlOGLG00000011417, ORGLA04G0006500, ORGLA01G0317600, ORGLA03G0076600, ORGLA02G0248200, ORGLA02G0096100, ORGLA09G0154600, ORGLA05G0161900, ORGLA05G0215400, ORGLA02G0169300, ORGLA04G0152200, ORGLA05G0073700, ORGLA02G0097400, EPlOGLG00000033042, EPlOGLG00000012681, ORGLA04G0147400, ORGLA08G0118900, ORGLA05G0233100, ORGLA10G0070900, ORGLA11G0160300, ORGLA05G0016600, ORGLA04G0149200, ORGLA10G0146000,
ORGLA02G0326500, ORGLA07G0040500, ORGLA03G0234300, ORGLA03G0112400, EPlOGLG00000019684, ORGLA02G0285500, ORGLA03G0061000, ORGLA01G0240900, ORGLA02G0334700, ORGLA01G0156600, ORGLA10G0127600, ORGLA03G0382600, ORGLA03G0085200, ORGLA03G0370800, ORGLA01G0074200, ORGLA02G0161400, ORGLA03G0034200, ORGLA08G0131900, ORGLA01G0351100, ORGLA04G0136700, EPlOGLG00000029675, ORGLA10G0144900, ORGLA05G0109100, ORGLA03G0056600, ORGLA07G0206400,
ORGLA03G0384600, EPlOGLG00000010367, ORGLA09G0034700, ORGLA04G0102200, ORGLA03G0138200, ORGLA01G0098900, ORGLA04G0265200, EPlOGLG00000010273, ORGLA08G0146800, ORGLA03G0067900, EPlOGLG00000037179, ORGLA04G0085500, ORGLA06G0001000, EPlOGLG00000024290, ORGLA04G0048700, EPlOGLG00000007401, EPlOGLG00000000070, ORGLA03G0146500, EPlOGLG00000017003, ORGLA03G0074000, ORGLA02G0193400, ORGLA08G0079500, ORGLA04G0045800, ORGLA03G0343600, ORGLA12G0068300,
ORGLA12G0158900, ORGLA01G0198700, ORGLA08G0212600, ORGLA01G0094400, ORGLA07G0181200, ORGLA01G0346000, ORGLA07G0112400, ORGLA03G0063800, ORGLA06G0087400, ORGLA01G0031900, ORGLA03G0343500, ORGLA03G0183900, ORGLA03G0115300, EPlOGLG00000003139, ORGLA08G0001900, ORGLA11G0057200, ORGLA03G0350300, ORGLA02G0104100, ORGLA07G0093400, EPlOGLG00000024071, EPlOGLG00000032509, ORGLA04G0167900, ORGLA02G0008400, ORGLA04G0167700, ORGLA01G0054500,
ORGLA07G0249600, EPlOGLG00000003743, EPlOGLG00000033566, ORGLA08G0046800, ORGLA07G0193800, ORGLA03G0283700, ORGLA09G0120500, ORGLA12G0152800, ORGLA08G0168100, ORGLA07G0128600, ORGLA04G0004100, ORGLA05G0008100, ORGLA10G0141800, ORGLA03G0379000, ORGLA10G0064800, ORGLA09G0164200, ORGLA03G0117300, ORGLA04G0059700, ORGLA12G0199700, ORGLA07G0134000, ORGLA06G0056100, ORGLA02G0075500, ORGLA02G0138600, ORGLA05G0195100, ORGLA01G0330700,
ORGLA05G0178900, EPlOGLG00000018606, ORGLA04G0280900, ORGLA03G0133900, ORGLA02G0329600, ORGLA01G0210900, ORGLA08G0122500, ORGLA12G0160900, ORGLA03G0372400, ORGLA04G0219300, ORGLA07G0117400, ORGLA08G0216200, ORGLA11G0042400, ORGLA05G0107900, ORGLA02G0220200, ORGLA07G0092700, ORGLA04G0158000, ORGLA02G0160200, eif(iso)4g, ORGLA01G0385300, ORGLA10G0095200, ORGLA01G0044100, ORGLA01G0253600, ORGLA02G0317700, ORGLA08G0120200,
ORGLA03G0161200, ORGLA01G0317500, ORGLA11G0198500, ORGLA01G0274900, ORGLA08G0222400, ORGLA03G0294300, ORGLA03G0217300, ORGLA03G0035400, EPlOGLG00000010509, ORGLA03G0072300, ORGLA11G0213700, ORGLA12G0161400, ORGLA02G0266600, ORGLA03G0080200, ORGLA12G0004300, ORGLA07G0093700, ORGLA04G0157900, ORGLA03G0145000, ORGLA03G0276900, ORGLA02G0269400, ORGLA03G0159600, ORGLA08G0024200, ORGLA01G0087300, ORGLA10G0049500, EPlOGLG00000002929,
ORGLA08G0154900, EPlOGLG00000022397, ORGLA01G0317400, ORGLA09G0184300, ORGLA02G0267300, ORGLA07G0214400, EPlOGLG00000028956, ORGLA07G0170100, EPlOGLG00000038489, ORGLA04G0085300, ORGLA04G0219000, ORGLA06G0165000, ORGLA06G0048200, ORGLA08G0232100, ORGLA12G0199500, EPlOGLG00000029784, ORGLA04G0256600, ORGLA07G0066500, ORGLA01G0177600, ORGLA05G0202100, ORGLA02G0237400, ORGLA03G0015400, ORGLA04G0068400, EPlOGLG00000005102, ORGLA09G0158100,
ORGLA08G0044500, ORGLA12G0161300, ORGLA09G0033900, ORGLA02G0247300, EPlOGLG00000030545, EPlOGLG00000025133, ORGLA02G0028800, ORGLA04G0188200, EPlOGLG00000010327, ORGLA04G0001400, ORGLA01G0256800, ORGLA08G0224700, ORGLA07G0034500, ORGLA09G0103700, ORGLA09G0154100, ORGLA01G0016000, ORGLA06G0277200, ORGLA04G0153500, ORGLA02G0173800, ORGLA03G0320400, ORGLA02G0022700, EPlOGLG00000008096, ORGLA11G0143000, ORGLA08G0202800, ORGLA12G0047100,
ORGLA07G0245000, ORGLA08G0143700, EPlOGLG00000032161, ORGLA05G0131300, ORGLA01G0091300, ORGLA02G0013100, ORGLA02G0325100, ORGLA01G0285300, ORGLA01G0391400, ORGLA02G0044100, ORGLA12G0050500, ORGLA03G0307000, ORGLA11G0132700, EPlOGLG00000024701, ORGLA03G0301200, ORGLA05G0121600, ORGLA03G0069300, ORGLA05G0210300, ORGLA03G0074200, ORGLA11G0034000, ORGLA01G0270500, ORGLA07G0231300, ORGLA10G0107200, EPlOGLG00000013234, EPlOGLG00000030445,
ORGLA08G0057300, ORGLA04G0164600, ORGLA04G0144000, ORGLA10G0081900, ORGLA06G0165600, ORGLA02G0244300, ORGLA08G0107900, ORGLA09G0164100, ORGLA01G0058400, ORGLA04G0137300, ORGLA06G0158000, ORGLA12G0120700, ORGLA02G0253900, ORGLA02G0045300, ORGLA03G0119500, ORGLA03G0034100, ORGLA05G0109800, ORGLA05G0202700, EPlOGLG00000004324, ORGLA01G0253500, ORGLA10G0067100, ORGLA02G0218400, ORGLA01G0324900, ORGLA03G0305900, EPlOGLG00000035599,
ORGLA09G0074000, ORGLA03G0069800, ORGLA06G0200300, ORGLA12G0004400, ORGLA04G0107800, ORGLA03G0135300, ORGLA01G0282500, ORGLA06G0158600, ORGLA02G0262500, ORGLA09G0141900, ORGLA03G0102300, ORGLA01G0401100, ORGLA05G0214000, ORGLA04G0245300, ORGLA03G0133100, ORGLA07G0172400, ORGLA11G0042600, ORGLA02G0049500, ORGLA02G0072700, ORGLA01G0084700, ORGLA06G0104400, ORGLA05G0136500, ORGLA01G0100600, ORGLA04G0240200, ORGLA06G0093900,
ORGLA01G0261900, ORGLA02G0208900, ORGLA01G0204200, ORGLA01G0357600, ORGLA09G0128100, ORGLA07G0166400, ORGLA06G0192000, ORGLA03G0140900, ORGLA01G0226200, ORGLA02G0062600, ORGLA06G0223900, ORGLA01G0124500, ORGLA03G0339500, ORGLA05G0216100, ORGLA11G0158400, EPlOGLG00000028185, ORGLA12G0047700, EPlOGLG00000014378, ORGLA05G0218300, ORGLA08G0171300, ORGLA12G0154700, ORGLA01G0351700, ORGLA04G0182700, ORGLA02G0070200, ORGLA06G0039000,
ORGLA04G0262300, ORGLA12G0071700, ORGLA02G0015500, ORGLA01G0344100, ORGLA02G0098000, ORGLA09G0108800, ORGLA01G0022300, ORGLA01G0113200, ORGLA11G0221700, ORGLA04G0039900, ORGLA09G0162300, ORGLA02G0048600, ORGLA02G0263100, ORGLA06G0185700, ORGLA11G0048000, ORGLA08G0155600, EPlOGLG00000012481, ORGLA11G0026300, EPlOGLG00000040383, ORGLA08G0089500, ORGLA02G0027400, EPlOGLG00000030818, ORGLA10G0130100, ORGLA01G0273600, ORGLA03G0000500,
ORGLA02G0215800, ORGLA05G0045700, ORGLA05G0118300, ORGLA02G0317500, ORGLA03G0306500, ORGLA02G0332600, ORGLA02G0285000, EPlOGLG00000033156, ORGLA06G0077400, ORGLA05G0040800, ORGLA05G0193900, ORGLA09G0030500, ORGLA02G0312500, ORGLA04G0073600, ORGLA09G0144800, EPlOGLG00000010279, ORGLA02G0224800, ORGLA07G0096800, EPlOGLG00000031233, ORGLA05G0133300, ORGLA01G0146300, ORGLA03G0113000, ORGLA06G0187400, ORGLA08G0133400, EPlOGLG00000015667,
ORGLA04G0201100, ORGLA04G0228100, EPlOGLG00000018815, EPlOGLG00000025452, EPlOGLG00000032944, ORGLA10G0054100, ORGLA03G0046900, ORGLA12G0155900, ORGLA12G0123500, ORGLA12G0203000, ORGLA04G0100800, ORGLA06G0244800, ORGLA05G0022200, ORGLA10G0114300, ORGLA01G0304900, ORGLA05G0057800, EPlOGLG00000029763, ORGLA07G0097900, ORGLA05G0030700, ORGLA03G0321700, ORGLA03G0068200, ORGLA01G0289600, ORGLA02G0109500, ORGLA05G0085700, ORGLA03G0308200,
ORGLA07G0238500, ORGLA06G0043500, ORGLA01G0303500, ORGLA02G0173900, ORGLA02G0153600, EPlOGLG00000038436, ORGLA03G0363800, EPlOGLG00000017168, EPlOGLG00000013423, ORGLA05G0219100, ORGLA10G0094500, EPlOGLG00000015591, ORGLA02G0290300, ORGLA06G0074600, ORGLA10G0086200, EPlOGLG00000013336, ORGLA04G0142000, ORGLA04G0054000, ORGLA06G0229500, ORGLA06G0209000, ORGLA06G0211000, ORGLA06G0095600, ORGLA05G0089100, ORGLA01G0240800, ORGLA08G0159300,
ORGLA03G0172800, ORGLA02G0169700, ORGLA09G0128900, ORGLA01G0074000, ORGLA04G0207800, ORGLA05G0212800, EPlOGLG00000026340, ORGLA02G0052500, ORGLA09G0063300, ORGLA01G0022900, ORGLA08G0018600, ORGLA07G0266100, ORGLA07G0027800, ORGLA09G0145700, ORGLA03G0268400, ORGLA07G0210700, ORGLA03G0417100, ORGLA11G0020400, ORGLA04G0082200, ORGLA11G0002600, ORGLA04G0079200, ORGLA04G0138100, EPlOGLG00000000086, ORGLA10G0113500, ORGLA05G0132600,
ORGLA08G0135800, ORGLA05G0163500, ORGLA07G0100300, ORGLA03G0245200, ORGLA05G0142400, ORGLA06G0150400, ORGLA07G0006000, ORGLA03G0348900, ORGLA01G0239700, ORGLA03G0039400, ORGLA05G0003600, ORGLA05G0139700, ORGLA01G0218300, ORGLA12G0178100, ORGLA02G0181900, ORGLA03G0371300, ORGLA03G0350800, ORGLA05G0006300, ORGLA08G0192800, ORGLA07G0207100, ORGLA12G0085800, ORGLA01G0206800, ORGLA04G0099800, ORGLA12G0071900, EPlOGLG00000029539,
ORGLA08G0140200, ORGLA06G0039700, ORGLA08G0134300, EPlOGLG00000039278, ORGLA10G0165400, ORGLA03G0220900, ORGLA04G0156000, ORGLA09G0102500, ORGLA01G0219900, ORGLA02G0021000, ORGLA03G0356300, ORGLA02G0287900, ORGLA01G0253300, ORGLA11G0117500, ORGLA02G0173300, EPlOGLG00000027006, EPlOGLG00000014178, ORGLA03G0306200, EPlOGLG00000039443, ORGLA02G0098100, ORGLA02G0195100, ORGLA05G0204400, ORGLA08G0067100, ORGLA03G0324600, ORGLA03G0255900,
ORGLA07G0170400, EPlOGLG00000016461, ORGLA03G0053300, EPlOGLG00000036537, EPlOGLG00000039292, ORGLA05G0156100, ORGLA03G0180600, EPlOGLG00000035643, ORGLA08G0188100, ORGLA04G0160500, ORGLA02G0312900, EPlOGLG00000024607, ORGLA03G0114500, ORGLA04G0229200, ORGLA12G0012600, EPlOGLG00000007236, ORGLA02G0185100, ORGLA02G0178400, ORGLA11G0129500, ORGLA02G0234900, ORGLA09G0063600, ORGLA09G0120300, ORGLA03G0064000, ORGLA11G0113500, ORGLA03G0075200,
ORGLA07G0216800, ORGLA09G0034600, ORGLA02G0212500, ORGLA12G0164400, EPlOGLG00000030473, ORGLA09G0133800, ORGLA04G0052900, ORGLA02G0131400, EPlOGLG00000008127, ORGLA12G0017600, ORGLA03G0367300, ORGLA01G0040400, ORGLA01G0050200, ORGLA11G0213200, ORGLA04G0088500, ORGLA02G0298900, ORGLA03G0061500, ORGLA03G0137900, EPlOGLG00000002991, EPlOGLG00000016618, ORGLA09G0093700, ORGLA06G0291300, ORGLA01G0224700, EPlOGLG00000001832, ORGLA01G0182900,
ORGLA01G0359800, ORGLA08G0002900, ORGLA03G0124700, ORGLA04G0164800, ORGLA08G0225800, ORGLA02G0272800, ORGLA05G0158300, ORGLA03G0356700, ORGLA01G0046700, ORGLA06G0118300, ORGLA03G0004200, ORGLA01G0042500, EPlOGLG00000031679, ORGLA08G0024000, ORGLA02G0259500, EPlOGLG00000023444, ORGLA03G0293100, ORGLA05G0033100, EPlOGLG00000026022, ORGLA07G0245300, ORGLA01G0345800, ORGLA11G0088800, EPlOGLG00000040661, ORGLA02G0018600, ORGLA04G0108800,
ORGLA06G0095300, ORGLA07G0178400, ORGLA08G0103000, ORGLA02G0312100, ORGLA11G0165400, ORGLA05G0139600, ORGLA08G0023600, ORGLA05G0161400, ORGLA06G0205100, ORGLA02G0192700, ORGLA12G0134100, ORGLA01G0358700, ORGLA02G0160500, ORGLA07G0117600, ORGLA03G0007200, ORGLA03G0414300, EPlOGLG00000022512, ORGLA04G0141900, ORGLA09G0048100, ORGLA01G0057600, EPlOGLG00000013133, EPlOGLG00000036949, ORGLA02G0309500, ORGLA02G0033800, ORGLA07G0187700,
EPlOGLG00000030823, ORGLA04G0140300, ORGLA07G0262700, EPlOGLG00000006001, EPlOGLG00000029435, EPlOGLG00000000176, ORGLA07G0185300, ORGLA03G0032900, ORGLA03G0008300, ORGLA12G0060200, ORGLA01G0378700, ORGLA04G0121500, ORGLA05G0223300, ORGLA04G0155100, ORGLA01G0157600, ORGLA12G0205900, ORGLA01G0234500, EPlOGLG00000006333, ORGLA03G0228300, EPlOGLG00000000137, EPlOGLG00000037392, EPlOGLG00000025449, ORGLA12G0043700, ORGLA01G0015900, ORGLA01G0015300,
ORGLA11G0214900, ORGLA01G0328400, ORGLA07G0008600, ORGLA11G0004600, ORGLA10G0081500, EPlOGLG00000001808, ORGLA01G0299100, ORGLA03G0104900, ORGLA05G0241300, ORGLA04G0138000, ORGLA09G0167900, ORGLA01G0071300, ORGLA04G0114500, ORGLA04G0187200, ORGLA11G0213500, ORGLA02G0241900, ORGLA03G0324900, ORGLA01G0149100, ORGLA03G0359900, ORGLA04G0136100, ORGLA06G0166800, ORGLA03G0172600, ORGLA09G0124200, ORGLA01G0012100, ORGLA07G0008400,
ORGLA03G0162100, ORGLA01G0243700, ORGLA03G0096300, ORGLA09G0060600, ORGLA09G0004000, EPlOGLG00000029987, ORGLA02G0182400, ORGLA03G0357800, ORGLA09G0163000, ORGLA07G0033200, ORGLA12G0201800, ORGLA06G0115200, ORGLA02G0320200, ORGLA01G0126800, ORGLA03G0106000, ORGLA06G0083400, EPlOGLG00000030290, ORGLA05G0129600, ORGLA04G0123600, EPlOGLG00000023527, EPlOGLG00000034843, ORGLA05G0055200, EPlOGLG00000019884, ORGLA04G0160800, ORGLA02G0287700,
ORGLA12G0001900, ORGLA05G0141800, ORGLA04G0033800, ORGLA04G0108000, ORGLA11G0034400, ORGLA07G0073500, ORGLA03G0148600, ORGLA01G0156200, ORGLA07G0265800, ORGLA07G0100400, ORGLA02G0014800, ORGLA05G0214500, EPlOGLG00000035250, ORGLA11G0135200, ORGLA07G0238400, ORGLA07G0179600, ORGLA01G0000500, ORGLA03G0348800, EPlOGLG00000019791, ORGLA02G0200400, ORGLA11G0117400, ORGLA08G0067400, EPlOGLG00000020232, ORGLA09G0059500, ORGLA11G0064700,
ORGLA07G0264500, ORGLA12G0025400, ORGLA12G0068700, ORGLA06G0142900, ORGLA12G0166400, ORGLA08G0068500, ORGLA01G0100500, ORGLA03G0092800, ORGLA07G0086200, EPlOGLG00000019382, ORGLA03G0411300, ORGLA07G0110700, ORGLA03G0144000, ORGLA05G0044400, EPlOGLG00000007845, EPlOGLG00000005652, ORGLA01G0141900, ORGLA09G0085500, ORGLA03G0202400, ORGLA01G0310000, ORGLA03G0190000, ORGLA01G0353900, ORGLA03G0135400, ORGLA04G0193600, ORGLA06G0200900,
ORGLA04G0226900, ORGLA01G0353200, ORGLA07G0158200, ORGLA05G0035400, ORGLA01G0009800, EPlOGLG00000032923, ORGLA05G0039300, EPlOGLG00000031053, ORGLA03G0172900, ORGLA09G0059300, EPlOGLG00000019973, ORGLA04G0165700, ORGLA12G0043800, ORGLA06G0098800, ORGLA02G0013000, ORGLA01G0098700, ORGLA04G0230300, ORGLA06G0222900, ORGLA01G0343800, ORGLA07G0211800, EPlOGLG00000019625, ORGLA03G0102800, EPlOGLG00000007140, ORGLA03G0411800, ORGLA04G0254600,
ORGLA03G0322400, ORGLA01G0078800, ORGLA09G0035400, ORGLA06G0187000, ORGLA03G0166600, ORGLA02G0228800, ORGLA08G0020200, ORGLA01G0058800, ORGLA12G0157700, ORGLA03G0142100, ORGLA07G0141100, ORGLA05G0222700, ORGLA02G0259300, ORGLA01G0248800, ORGLA05G0105200, EPlOGLG00000032941, ORGLA07G0118900, ORGLA02G0360900, ORGLA07G0223200, ORGLA01G0309900, ORGLA08G0101800, EPlOGLG00000025457, ORGLA03G0165000, EPlOGLG00000001839, ORGLA02G0323000,
ORGLA08G0187300, ORGLA11G0169100, EPlOGLG00000009435, ORGLA06G0287200, ORGLA08G0005900, ORGLA12G0129700, ORGLA03G0328000, ORGLA03G0050800, ORGLA11G0139100, ORGLA05G0187600, EPlOGLG00000002101, ORGLA04G0217200, ORGLA06G0223000, ORGLA05G0041800, ORGLA01G0299400, ORGLA09G0065400, ORGLA10G0113000, ORGLA03G0374300, ORGLA12G0028800, ORGLA03G0163100, EPlOGLG00000000071, EPlOGLG00000014937, ORGLA05G0129100, ORGLA03G0005900, EPlOGLG00000014605,
ORGLA02G0024100, ORGLA05G0212700, ORGLA02G0045600, ORGLA02G0006900, ORGLA01G0206300, ORGLA08G0162900, ORGLA05G0056000, ORGLA03G0114800, ORGLA05G0011000, ORGLA12G0136500, ORGLA08G0129900, ORGLA04G0126800, ORGLA12G0127800, ORGLA01G0186000, ORGLA03G0312200, ORGLA03G0287600, ORGLA01G0289500, ORGLA07G0132900, ORGLA09G0184200, EPlOGLG00000010284, EPlOGLG00000018115, ORGLA07G0005700, ORGLA01G0274300, ORGLA02G0299500, ORGLA04G0152700,
ORGLA08G0189500, ORGLA11G0107900, ORGLA07G0031500, ORGLA07G0251700, EPlOGLG00000003730, ORGLA05G0028900, ORGLA02G0360500, ORGLA02G0281600, ORGLA05G0182500, ORGLA09G0138400, ORGLA03G0178800, ORGLA07G0038200, ORGLA11G0033100, ORGLA06G0074800, ORGLA09G0151900, ORGLA11G0073200, ORGLA04G0211700, ORGLA03G0363300, ORGLA04G0153900, ORGLA09G0156000, ORGLA08G0036600, ORGLA06G0219500, ORGLA10G0107900, ORGLA10G0152000, ORGLA02G0288200,
ORGLA03G0186100, EPlOGLG00000018738, ORGLA09G0126500, ORGLA02G0133300, ORGLA04G0237600, ORGLA06G0038700, ORGLA12G0051500, ORGLA06G0077800, ORGLA03G0364700, ORGLA05G0027800, ORGLA11G0166400, EPlOGLG00000039057, ORGLA06G0131700, ORGLA02G0119400, ORGLA02G0315700, ORGLA02G0020400, ORGLA06G0070100, ORGLA02G0207700, ORGLA07G0080300, ORGLA10G0095100, ORGLA02G0001400, ORGLA06G0052100, ORGLA05G0134300, ORGLA02G0239100, ORGLA10G0090200,
ORGLA03G0226600, ORGLA03G0326000, ORGLA10G0143900, ORGLA08G0111900, ORGLA11G0019200, ORGLA07G0098000, EPlOGLG00000036468, ORGLA10G0113400, EPlOGLG00000041028, ORGLA09G0162800, ORGLA03G0071400, ORGLA07G0217400, ORGLA04G0035500, EPlOGLG00000004330, ORGLA02G0256300, ORGLA01G0226500, ORGLA12G0008500, ORGLA01G0302900, ORGLA04G0144300, ORGLA09G0026300, ORGLA05G0207000, EPlOGLG00000028374, ORGLA01G0297600, ORGLA08G0066200, EPlOGLG00000016323,
EPlOGLG00000001171, ORGLA06G0145900, ORGLA12G0021900, ORGLA05G0218100, EPlOGLG00000005718, ORGLA07G0236600, ORGLA04G0265600, ORGLA12G0039900, ORGLA02G0127500, EPlOGLG00000040753, ORGLA04G0246700, ORGLA12G0067700, ORGLA04G0075800, ORGLA03G0015000, EPlOGLG00000033020, ORGLA12G0139800, ORGLA05G0168300, ORGLA01G0230800, ORGLA04G0014400, ORGLA06G0133400, ORGLA01G0051800, ORGLA11G0094700, ORGLA01G0241100, ORGLA06G0232000, ORGLA04G0101000,
ORGLA01G0004800, ORGLA06G0111600, EPlOGLG00000035817, ORGLA01G0242300, ORGLA03G0152100, ORGLA12G0170300, ORGLA04G0054200, ORGLA03G0307100, ORGLA11G0150400, ORGLA03G0355800, ORGLA09G0180900, ORGLA01G0230300, ORGLA02G0277200, ORGLA01G0386800, EPlOGLG00000009242, ORGLA03G0187000, ORGLA10G0145400, ORGLA02G0324200, EPlOGLG00000021309, EPlOGLG00000030819, ORGLA02G0230800, ORGLA05G0084000, ORGLA03G0325000, ORGLA03G0311400, ORGLA01G0266500,
ORGLA03G0042000, ORGLA06G0230200, ORGLA02G0211400, ORGLA03G0130600, ORGLA07G0174300, ORGLA05G0017800, EPlOGLG00000007919, ORGLA04G0109600, ORGLA09G0089300, ORGLA06G0015000, ORGLA01G0022700, ORGLA01G0086100, ORGLA03G0102200, ORGLA09G0012600, ORGLA05G0219500, EPlOGLG00000001995, ORGLA05G0091400, ORGLA04G0071500, ORGLA01G0088800, ORGLA05G0206100, EPlOGLG00000029438, ORGLA04G0256700, ORGLA08G0227400, ORGLA02G0162600, ORGLA02G0209800,
EPlOGLG00000022303, ORGLA02G0270100, ORGLA09G0108000, ORGLA02G0107800, ORGLA09G0116700, ORGLA08G0050300, ORGLA04G0235200, ORGLA06G0229400, ORGLA01G0200000, ORGLA08G0157100, ORGLA05G0030500

Regulon: ORGLA05G0109500 targets
